UMP biosynthesis via salvage pathway in Spizella passerina

Class: Pyrimidine metabolism. Proteins placed by automatic annotation (unreviewed entries).

Sub-pathway: uracil from uridine (phosphorylase route)
Step 1 of 1: uridine phosphorylase (EC 2.4.2.3); pyrimidine-nucleoside phosphorylase (EC 2.4.2.2). Genes: Upp1 (SPIPAS_R03022, A0A852JN42)
  uridine + phosphate = alpha-D-ribose 1-phosphate + uracil [RHEA:24388]
